FoF1-type ATP synthase in Phyllobacterium zundukense Tri-48 RCAM 03910

Genome GCF_002764115.1 (Alphaproteobacteria); 8 of 12 orthologous groups present.

- AtpA, FoF1-type ATP synthase, alpha subunit (COG0056; EC 7.1.2.2): BLM14_RS00260 (WP_099997573.1, 509 aa)
  ATP + H2O + 4 H(+)(in) = ADP + phosphate + 5 H(+)(out)
- AtpD, FoF1-type ATP synthase, beta subunit (COG0055; EC 7.1.2.2): BLM14_RS00270 (WP_099997575.1, 537 aa)
  ATP + H2O + 4 H(+)(in) = ADP + phosphate + 5 H(+)(out)
- AtpG, FoF1-type ATP synthase, gamma subunit (COG0224; EC 7.1.2.2): BLM14_RS00265 (WP_099997574.1, 292 aa)
  ATP + H2O + 4 H(+)(in) = ADP + phosphate + 5 H(+)(out)
- AtpH, FoF1-type ATP synthase, delta subunit (COG0712; EC 7.1.2.2): BLM14_RS00255 (WP_100000947.1, 186 aa)
  ATP + H2O + 4 H(+)(in) = ADP + phosphate + 5 H(+)(out)
- AtpC, FoF1-type ATP synthase, epsilon subunit (COG0355; EC 7.1.2.2): BLM14_RS00275 (WP_099997576.1, 135 aa)
  ATP + H2O + 4 H(+)(in) = ADP + phosphate + 5 H(+)(out)
- AtpB, FoF1-type ATP synthase, membrane subunit a (COG0356; EC 7.1.2.2): BLM14_RS13585 (WP_099999843.1, 250 aa)
  ATP + H2O + 4 H(+)(in) = ADP + phosphate + 5 H(+)(out)
- AtpF, FoF1-type ATP synthase, membrane subunit b or b' (COG0711; EC 7.1.2.2): BLM14_RS13570 (WP_162293200.1, 159 aa), BLM14_RS13575 (WP_099999842.1, 214 aa)
  ATP + H2O + 4 H(+)(in) = ADP + phosphate + 5 H(+)(out)
- AtpZ, FoF1-type ATP synthase AtpZ/Atp1/AtpQ subunit, putative Ca2+/Mg2+ transporter (COG5336; EC 7.1.2.2): BLM14_RS13590 (WP_237143364.1, 148 aa)
  ATP + H2O + 4 H(+)(in) = ADP + phosphate + 5 H(+)(out)
Not found in this genome: AtpE (COG0636), AtpI (COG3312), Atp1 (COG5756), AtpR (COG5757)
